Peptidoglycan recycling in Mesorhizobium tianshanense

Class: Cell wall biogenesis. Proteins placed by automatic annotation (unreviewed entries).

Member: anhydro-N-acetylmuramic acid kinase (EC 2.7.1.170). Genes: anmK (IQ26_00660, A0A562PE68)
  1,6-anhydro-N-acetyl-beta-muramate + ATP + H2O = N-acetyl-D-muramate 6-phosphate + ADP + H(+) [RHEA:24952]
Member: N-acetylmuramic acid 6-phosphate etherase (EC 4.2.1.126). Genes: murQ (IQ26_00661, A0A562PCY8)
  N-acetyl-D-muramate 6-phosphate + H2O = N-acetyl-D-glucosamine 6-phosphate + (R)-lactate [RHEA:26410]
